DCAR_025655 targets
Daucus carota, PlantRegMap

Method: promoter scan with the factor's binding motif, no further support

Genes with the motif in their promoter (344):
DCAR_016406, DCAR_008745, DCAR_011550, DCAR_016209, DCAR_000748, DCAR_012483, DCAR_028682, DCAR_022527, DCAR_001939, DCAR_021321, DCAR_012614, DCAR_010968, DCAR_014005, DCAR_016090, DCAR_012832, DCAR_021218, DCAR_019350, DCAR_022307, DCAR_026177, DCAR_007735, DCAR_031940, DCAR_026633, DCAR_019452, DCAR_029186, DCAR_032139,
DCAR_031525, DCAR_001770, DCAR_024544, DCAR_022159, DCAR_022560, DCAR_024155, DCAR_009067, DCAR_030107, DCAR_006577, DCAR_001944, DCAR_008724, DCAR_009397, DCAR_007129, DCAR_032332, DCAR_016194, DCAR_014665, DCAR_032500, DCAR_000989, DCAR_014416, DCAR_013717, DCAR_002375, DCAR_029324, DCAR_024027, DCAR_023936, DCAR_021810,
DCAR_002875, DCAR_022928, DCAR_006017, DCAR_001499, DCAR_005025, DCAR_017709, DCAR_007978, DCAR_020139, DCAR_008372, DCAR_031344, DCAR_029578, DCAR_005986, DCAR_024199, DCAR_003682, DCAR_002681, DCAR_023169, DCAR_018545, DCAR_010098, DCAR_027656, DCAR_028058, DCAR_021040, DCAR_032209, DCAR_019853, DCAR_002535, DCAR_002025,
DCAR_008609, DCAR_028370, DCAR_021029, DCAR_021312, DCAR_005116, DCAR_024885, DCAR_021677, DCAR_003527, DCAR_024276, DCAR_006008, DCAR_026958, DCAR_001984, DCAR_029148, DCAR_029653, DCAR_025767, DCAR_030608, DCAR_029382, DCAR_017197, DCAR_013047, DCAR_027228, DCAR_012371, DCAR_013276, DCAR_029388, DCAR_023510, DCAR_009593,
DCAR_023287, DCAR_008169, DCAR_013601, DCAR_019363, DCAR_024047, DCAR_006631, DCAR_008772, DCAR_009899, DCAR_003120, DCAR_029899, DCAR_018976, DCAR_002847, DCAR_007291, DCAR_020300, DCAR_014181, DCAR_025627, DCAR_013814, DCAR_017238, DCAR_011990, DCAR_023933, DCAR_027317, DCAR_009272, DCAR_022663, DCAR_029910, DCAR_025692,
DCAR_014118, DCAR_032498, DCAR_003685, DCAR_021980, DCAR_024724, DCAR_003150, DCAR_002119, DCAR_028962, DCAR_019044, DCAR_022807, DCAR_001200, DCAR_023644, DCAR_010309, DCAR_007567, DCAR_025769, DCAR_031760, DCAR_024672, DCAR_019645, DCAR_004707, DCAR_006178, DCAR_028465, DCAR_017432, DCAR_021655, DCAR_012786, DCAR_032439,
DCAR_003122, DCAR_012805, DCAR_002168, DCAR_013726, DCAR_013511, DCAR_017982, DCAR_021343, DCAR_019632, DCAR_006172, DCAR_004646, DCAR_027887, DCAR_029247, DCAR_028835, DCAR_029174, DCAR_004708, DCAR_025741, DCAR_031242, DCAR_005200, DCAR_028787, DCAR_031974, DCAR_029189, DCAR_014707, DCAR_011007, DCAR_008820, DCAR_021917,
DCAR_011141, DCAR_029490, DCAR_023963, DCAR_003110, DCAR_025902, DCAR_002441, DCAR_029335, DCAR_030577, DCAR_017119, DCAR_008009, DCAR_012792, DCAR_002767, DCAR_011352, DCAR_008541, DCAR_031657, DCAR_013370, DCAR_003115, DCAR_005594, DCAR_017545, DCAR_025643, DCAR_020260, DCAR_029271, DCAR_019237, DCAR_021581, DCAR_006041,
DCAR_017220, DCAR_021786, DCAR_014248, DCAR_026687, DCAR_016635, DCAR_022140, DCAR_021665, DCAR_030867, DCAR_025696, DCAR_023630, DCAR_013490, DCAR_018043, DCAR_012591, DCAR_027086, DCAR_013584, DCAR_001224, DCAR_011866, DCAR_002007, DCAR_023053, DCAR_006541, DCAR_031844, DCAR_031921, DCAR_012793, DCAR_017540, DCAR_010308,
DCAR_008222, DCAR_014706, DCAR_027957, DCAR_031110, DCAR_031146, DCAR_014941, DCAR_025413, DCAR_006875, DCAR_004713, DCAR_028213, DCAR_005989, DCAR_016067, DCAR_023608, DCAR_004703, DCAR_019010, DCAR_003384, DCAR_011405, DCAR_019361, DCAR_030866, DCAR_028184, DCAR_023827, DCAR_017948, DCAR_002251, DCAR_026117, DCAR_026024,
DCAR_023528, DCAR_010871, DCAR_025688, DCAR_016239, DCAR_009557, DCAR_028651, DCAR_020199, DCAR_011564, DCAR_021886, DCAR_001740, DCAR_029941, DCAR_027526, DCAR_032222, DCAR_022258, DCAR_026837, DCAR_001405, DCAR_019605, DCAR_008371, DCAR_029236, DCAR_003732, DCAR_013400, DCAR_029246, DCAR_002374, DCAR_004125, DCAR_012835,
DCAR_015098, DCAR_005838, DCAR_014128, DCAR_000655, DCAR_031790, DCAR_013517, DCAR_032499, DCAR_023158, DCAR_032165, DCAR_021114, DCAR_004659, DCAR_001458, DCAR_024686, DCAR_022957, DCAR_010115, DCAR_027844, DCAR_016022, DCAR_025574, DCAR_020567, DCAR_008728, DCAR_017148, DCAR_014919, DCAR_020747, DCAR_014096, DCAR_023960,
DCAR_011743, DCAR_025562, DCAR_005096, DCAR_018444, DCAR_023506, DCAR_025906, DCAR_014596, DCAR_022938, DCAR_018033, DCAR_020110, DCAR_026176, DCAR_009407, DCAR_014555, DCAR_024404, DCAR_026733, DCAR_018422, DCAR_008564, DCAR_011140, DCAR_024754, DCAR_015192, DCAR_024507, DCAR_027289, DCAR_008766, DCAR_012868, DCAR_030215,
DCAR_012794, DCAR_003549, DCAR_031184, DCAR_010493, DCAR_025348, DCAR_029853, DCAR_021775, DCAR_008997, DCAR_020541, DCAR_019749, DCAR_026943, DCAR_018096, DCAR_009778, DCAR_004631, DCAR_006943, DCAR_032297, DCAR_024444, DCAR_009797, DCAR_019082
